Organism: Mus musculus
Source: Rat Genome Database Pathway Ontology annotations
Evidence codes: ISS sequence or structural similarity

Genes annotated directly (1):
- Serpine1 (serine (or cysteine) peptidase inhibitor, clade E, member 1): ISS PMID:12669121

Further genes annotated to more specific terms (91):
Twist1, Tert, Os9, Sat1, Adm, Kdr, Mmp14, Cops5, Hif3a, Pkm, Smad4, Ncoa2, Apex1, Efna1, Abcg2, Creb1, Rack1, Id2, Eno1, Rbx1, Hk1, Elob, Eif3e, Epo, Tff3,
Cxcr4, Pou5f1, Mcl1, Nt5e, Itgb2, Ep300, Furin, Sirt1, Nos2, Ndrg1, Gck, Ca9, Fos, Fxn, Arnt, Cp, Jun, Cited2, Crebbp, Hif1a, Gata2, Trf, Abcb1a, Ldha, Pfkfb3,
Hmox1, Plin2, Vegfa, Ets1, Adora2a, Bnip3, Fech, Hdac7, Slc11a2, Elk1, Pgm1, Tfrc, Smad3, Egln1, Sp1, Eloc, Eng, Flt1, Lep, Hnf4a, Cxcl12, Bhlhe41, Hk2, Ncoa1, Vhl,
Pfkl, Akt1, Sat2, Aldoa, Edn1, Cul2, Hif1an, Npm1, Egln3, Slc2a1, Egln2, Epas1, Pgk1, Bhlhe40, Arnt2, Igfbp1

Pathway: oxygen homeostasis pathway
The pathways involved in responding to changes in and maintenance of adequate oxygen levels.
Identifier: PW:0000356
Parent terms: is a inorganic chemical homeostasis pathway
Child terms with annotated genes: hypoxia inducible factor pathway (92); altered oxygen homeostasis pathway (1)
